Organism: Rattus norvegicus (translated from human by orthology)

Regulation collected from pathway and interaction resources:
- Binding partners, no direction known: App [HINT, InnateDB; PMID 21244100, 21832049]; U2af1 [HINT, HuRI, IntAct; PMID 33961781, 32296183]

Target: Carnmt1
Identifier: A0A0H2UHK4